4 hydroxyphenylacetate catabolism in Micromonospora krabiensis DSM 45344
Subsystem of EMBL GEMs Micromonospora krabiensis DSM 45344, a genome-scale metabolic model of Micromonospora krabiensis DSM 45344. It holds 5 reactions and 1 gene.
The model file names no subsystems; reactions are grouped by the subsystem or pathway that their identifiers have in BiGG, VMH, KEGG or MetaCyc, so a group may be only a fragment of its pathway.

- FADH2 + O2 + 4-Hydroxyphenylacetate => FAD + H2O + 3-4-Dihydroxyphenylacetate in the cytosol. 4 hydroxyphenylacetate 3 monooxygenase FADH2 (EC 1.14.14.9), no gene assigned.
- O2 + 3-4-Dihydroxyphenylacetate => H+ + 2-Hydroxy-5-carboxymethylmuconate-Semialdehyde in the cytosol. 3 4 dihydroxyphenylacetate 2 3 dioxygenase (EC 1.13.11.15), no gene assigned.
- H2O + NAD+ + 2-Hydroxy-5-carboxymethylmuconate-Semialdehyde => 2 H+ + NADH + 5-Carboxymethyl-2-hydroxymuconate in the cytosol. 4 carboxy 2 hydroxymuconate 6 semialdehyde dehydrogenase (EC 1.2.1.60), no gene assigned.
- 5-Carboxymethyl-2-hydroxymuconate => 5-Carboxy-2-oxohept-3-enedioate in the cytosol. 5 carboxymethyl 2 hydroxymuconate delta isomerase (EC 5.3.3.10), no gene assigned.
- H+ + 5-Carboxy-2-oxohept-3-enedioate => CO2 + 2-Hydroxyhepta-2-4-dienedioate in the cytosol. 5 carboxy 2 oxohept 3 enedioate decarboxylation, encoded by WP_091591157.1.